A KEGG organism pathway
Organism: Streptomyces deccanensis (Prokaryotes > Bacteria > Actinomycetota > Streptomyces)
Projected from a reference pathway through KEGG orthologs, so not all of it need apply to this organism.

## Reaction sequence 1 (genes listed for only part of it)
1. D-Glucose 1-phosphate => dTDP-glucose. dTTP + D-Glucose 1-phosphate <=> Diphosphate + dTDP-glucose (R02328, EC 2.7.7.24). Catalysed by glucose-1-phosphate thymidylyltransferase: rfbA (L3078_20605).
2. dTDP-glucose => dTDP-4-oxo-6-deoxy-D-glucose. dTDP-glucose <=> dTDP-4-oxo-6-deoxy-D-glucose + H2O (R06513, EC 4.2.1.46). Catalysed by dTDP-glucose 4,6-dehydratase: rfbB (L3078_20610), L3078_34470.
3. dTDP-4-oxo-6-deoxy-D-glucose => dTDP-4-dehydro-beta-L-rhamnose. Reaction R06514. No gene is listed for this step.
4. dTDP-4-dehydro-beta-L-rhamnose => dTDP-L-rhamnose. dTDP-L-rhamnose + NADP+ <=> dTDP-4-dehydro-beta-L-rhamnose + NADPH + H+ (R02777, EC 1.1.1.133). Catalysed by dTDP-4-dehydrorhamnose reductase: L3078_06830.

## Further reactions
  UDP-glucose => UDP-glucuronate. UDP-glucose + H2O + 2 NAD+ <=> UDP-glucuronate + 2 NADH + 2 H+ (R00286, EC 1.1.1.22). Catalysed by UDPglucose 6-dehydrogenase: L3078_18560.
  N-Acetyl-D-mannosamine 6-phosphate <=> N-Acetylneuraminate 9-phosphate. N-Acetylneuraminate 9-phosphate + Orthophosphate <=> N-Acetyl-D-mannosamine 6-phosphate + Phosphoenolpyruvate + H2O (R04435, EC 2.5.1.56). Catalysed by N-acetylneuraminate synthase: L3078_29100.
  UDP-N-acetyl-alpha-D-glucosamine => UDP-N-acetyl-2-amino-2-deoxy-D-glucuronate. UDP-N-acetyl-alpha-D-glucosamine + 2 NAD+ + H2O <=> UDP-N-acetyl-2-amino-2-deoxy-D-glucuronate + 2 NADH + 2 H+ (R00421, EC 1.1.1.136). Catalysed by UDP-N-acetyl-D-glucosamine dehydrogenase: L3078_28515.
  N-Acetyl-D-mannosamine => N-Acetylneuraminate. N-Acetylneuraminate + Orthophosphate <=> N-Acetyl-D-mannosamine + Phosphoenolpyruvate + H2O (R01804, EC 2.5.1.56). Catalysed by N-acetylneuraminate synthase: L3078_29100.
  D-Glucose 1-phosphate <=> UDP-glucose. UTP + D-Glucose 1-phosphate <=> Diphosphate + UDP-glucose (R00289, EC 2.7.7.9). Catalysed by UTP--glucose-1-phosphate uridylyltransferase: galU (L3078_19340), L3078_02010.
  N-Acetyl-alpha-D-glucosamine 1-phosphate => UDP-N-acetyl-alpha-D-glucosamine. UTP + N-Acetyl-alpha-D-glucosamine 1-phosphate <=> Diphosphate + UDP-N-acetyl-alpha-D-glucosamine (R00416, EC 2.7.7.23). Catalysed by bifunctional UDP-N-acetylglucosamine pyrophosphorylase / glucosamine-1-phosphate N-acetyltransferase: glmU (L3078_18935).

## Other genes on the map
  galE (L3078_18210): UDP-glucose 4-epimerase GalE [K01784; EC 5.1.3.2]
  galE (L3078_19010): UDP-glucose 4-epimerase GalE [K01784; EC 5.1.3.2]
  galE (L3078_38970): UDP-glucose 4-epimerase GalE [K01784; EC 5.1.3.2]
  L3078_26965: NAD-dependent epimerase/dehydratase family protein [K01784; EC 5.1.3.2]
  L3078_34495: NAD-dependent epimerase/dehydratase family protein [K01784; EC 5.1.3.2]
  manA (L3078_18430): mannose-6-phosphate isomerase, class I [K01809; EC 5.3.1.8]
  L3078_18445: phosphomannomutase/phosphoglucomutase [K01840; EC 5.4.2.8]
  L3078_29255: phospho-sugar mutase [K01840; EC 5.4.2.8]

## Compounds on the reference map, across all species
UDP-glucose; UDP-N-acetyl-alpha-D-glucosamine; UDP-alpha-D-galactose; D-Fructose 6-phosphate; GDP-mannose; D-Glucose 1-phosphate; CMP-N-acetylneuraminate; UDP-glucuronate; UDP-N-acetyl-D-galactosamine; N-Acetylneuraminate; D-Mannose 6-phosphate; GDP-L-fucose; CDP-glucose; UDP-D-galacturonate; D-Mannose 1-phosphate; N-Acetyl-D-mannosamine; dTDP-4-dehydro-beta-L-rhamnose; dTDP-glucose; UDP-N-acetyl-D-mannosamine; CDP-4-dehydro-6-deoxy-D-glucose; GDP-4-dehydro-6-deoxy-D-mannose; CDP-abequose; UDP-L-iduronate; GDP-6-deoxy-D-talose; GDP-6-deoxy-D-mannose; dTDP-6-deoxy-beta-L-talose; dTDP-L-rhamnose; CDP-3,6-dideoxy-D-glucose; CDP-3,6-dideoxy-D-mannose; UDP-alpha-D-galactofuranose; dTDP-4-amino-4,6-dideoxy-D-glucose; CDP-4-dehydro-3,6-dideoxy-D-glucose; dTDP-4-amino-4,6-dideoxy-D-galactose; N-Acetyl-alpha-D-glucosamine 1-phosphate; UDP-N-acetyl-2-amino-2-deoxy-D-glucuronate; UDP-2-acetamido-4-dehydro-2,6-dideoxyglucose; UDP-2-acetamido-4-amino-2,4,6-trideoxy-alpha-D-glucose; dTDP-4-acetamido-4,6-dideoxy-D-glucose; UDP-N-acetyl-D-mannosaminouronate; dTDP-D-fucose; dTDP-4-oxo-6-deoxy-D-glucose; dTDP-3-oxo-6-deoxy-D-glucose; dTDP-3-amino-3,6-dideoxy-D-glucose; UDP-N-acetyl-D-galactosaminuronic acid; CDP-4-dehydro-3,6-dideoxy-D-glucose epimer; CDP-ascarylose; UDP-2,3-diacetamido-2,3-dideoxy-alpha-D-glucuronate; UDP-2,3-diacetamido-2,3-dideoxy-alpha-D-mannuronate; UDP-2-acetamido-2,6-dideoxy-beta-L-arabino-hexos-4-ulose; dTDP-3-amino-3,6-dideoxy-alpha-D-galactopyranose; dTDP-3-dehydro-6-deoxy-alpha-D-galactopyranose; UDP-4-amino-4,6-dideoxy-N-acetyl-beta-L-altrosamine; UDP-2,4-bis(acetamido)-2,4,6-trideoxy-beta-L-altropyranose; 2,4-Bis(acetamido)-2,4,6-trideoxy-beta-L-altropyranose; Pseudaminic acid; CMP-pseudaminic acid; dTDP-3-acetamido-3,6-dideoxy-alpha-D-galactopyranose; UDP-2-acetamido-3-amino-2,3-dideoxy-alpha-D-glucuronate; UDP-2-acetamido-2-deoxy-alpha-D-ribo-hex-3-uluronate; dTDP-4-acetamido-4,6-dideoxy-alpha-D-galactose; GDP-4-dehydro-3,6-dideoxy-alpha-D-mannose; GDP-beta-L-colitose; GDP-4-amino-4,6-dideoxy-alpha-D-mannose; GDP-4-acetamido-4,6-dideoxy-alpha-D-mannose; dTDP-alpha-D-fucofuranose; UDP-2-acetamido-2,6-dideoxy-beta-L-talose; UDP-2-acetamido-2,6-dideoxy-beta-L-lyxo-4-hexulose; UDP-N-acetyl-beta-L-fucosamine; UDP-2-acetamido-2-deoxy-alpha-D-galacturonamide; UDP-2,3-dideoxy-2-acetamido-3-acetamidino-alpha-D-mannuronic acid; UDP-2-acetamido-4-(D-alanylamino)-2,4,6-trideoxy-alpha-D-glucopyranose; UDP-2-acetamido-4-(D-alanylamino)-2,4,6-trideoxy-alpha-D-mannopyranose; 2-Acetamido-4-(D-alanylamino)-2,4,6-trideoxy-D-mannopyranose; 5-N-Acetyl-7-N-(D-alanyl)-legionaminic acid; CMP-5-N-acetyl-7-N-(D-alanyl)-legionaminic acid; UDP-2,4-diacetamido-2,4,6-trideoxy-beta-L-idose; UDP-2,4-diacetamido-2,4,6-trideoxy-beta-L-gulose; 2,4-Diacetamido-2,4,6-trideoxy-beta-L-gulose; 5,7-Diacetamido-3,5,7,9-tetradeoxy-L-glycero-D-galacto-non-2-ulosonic acid; CMP-5,7-diacetamido-3,5,7,9-tetradeoxy-L-glycero-D-galacto-non-2-ulosonic acid; dTDP-3-acetamido-3,6-dideoxy-alpha-D-glucose; UDP-2-acetamido-2,6-dideoxy-beta-L-mannose; UDP-2-acetamido-2,6-dideoxy-beta-L-glucose; UDP-2-acetamido-2,6-dideoxy-alpha-D-galactose; UDP-2-acetamido-2,6-dideoxy-alpha-D-glucose; UDP-2,6-dideoxy-2-acetamidino-beta-L-galactose; UDP-4-amino-4,6-dideoxy-N-acetyl-beta-L-idosamine; GDP-N-formyl-alpha-D-perosamine; UDP-2-acetamido-4-amino-2,4,6-trideoxy-D-galactose; UDP-2-acetamido-2-deoxy-L-altruronic acid

The pathway described above: O-Antigen nucleotide sugar biosynthesis - Streptomyces deccanensis
KEGG pathway sdec00541
Class: Metabolism > Glycan biosynthesis and metabolism

The O-antigen is a repetitive glycan polymer with a repeat unit of two to six sugar residues, and comprises the outermost and immunogenic domain of the lipopolysaccharide (map00540). Most of the sugar residues are derived from nucleotide sugars and the genes for their biosynthesis seem to be well conserved among Gram-negative bacterial species. They include UDP-sugars synthesized from Glc-1P via UDP-Glc or from GlcNAc-1P via UDP-GlcNAc, GDP-sugars synthesized from Fru-6P via GDP-Man, and dTDP-sugars and CDP-sugars synthesized from Glc-1P via dTDP-Glc and CDP-Glc, respectively. CMP-sugars are also synthesized from UDP-GlcNAc. The O-antigen nucleotide sugar biosynthesis genes often form gene clusters with glycosyltransferase genes and other processing genes such as for translocation and polymerization.

## Related pathways
  Amino sugar and nucleotide sugar metabolism
